Dimethylallyl diphosphate biosynthesis in Nakamurella antarctica

Class: Isoprenoid biosynthesis. Proteins placed by automatic annotation (unreviewed entries).

Sub-pathway: dimethylallyl diphosphate from (2E)-4-hydroxy-3-methylbutenyl diphosphate
Step 1 of 1: 4-hydroxy-3-methylbut-2-enyl diphosphate reductase (EC 1.17.7.4). Genes: ispH (EH165_03720, A0A3G8ZJ66)
  isopentenyl diphosphate + 2 oxidized [2Fe-2S]-[ferredoxin] + H2O = (2E)-4-hydroxy-3-methylbut-2-enyl diphosphate + 2 reduced [2Fe-2S]-[ferredoxin] + 2 H(+) [RHEA:24488]
  dimethylallyl diphosphate + 2 oxidized [2Fe-2S]-[ferredoxin] + H2O = (2E)-4-hydroxy-3-methylbut-2-enyl diphosphate + 2 reduced [2Fe-2S]-[ferredoxin] + 2 H(+) [RHEA:24825]

Sub-pathway: dimethylallyl diphosphate from isopentenyl diphosphate
Step 1 of 1: isopentenyl-diphosphate Delta-isomerase (EC 5.3.3.2). Genes: idi (EH165_14450, A0A3G8ZP89)
  isopentenyl diphosphate = dimethylallyl diphosphate [RHEA:23284]
